Organism: Edaphobacillus lindanitolerans. Proteins placed by automatic annotation (unreviewed entries).

Sub-pathway: 5-phospho-alpha-D-ribose 1-diphosphate from D-ribose 5-phosphate (route I)
Step 1 of 1: ribose-phosphate diphosphokinase (EC 2.7.6.1). Genes: prs (SAMN05428946_3013, A0A1U7PU82)
  D-ribose 5-phosphate + ATP = 5-phospho-alpha-D-ribose 1-diphosphate + AMP + H(+) [RHEA:15609]

Not placed at a step:
Member: phosphopentomutase (EC 5.4.2.7). Genes: deoB (SAMN05428946_0129, A0A1U7PKQ5)
  2-deoxy-alpha-D-ribose 1-phosphate = 2-deoxy-D-ribose 5-phosphate [RHEA:27658]
  alpha-D-ribose 1-phosphate = D-ribose 5-phosphate [RHEA:18793]

Pathway: 5-phospho-alpha-D-ribose 1-diphosphate biosynthesis (metabolic intermediate biosynthesis) in Edaphobacillus lindanitolerans.
